AGORA2 Brevibacterium linens BL2: Inositol phosphate metabolism
Organism: Brevibacterium linens BL2
4 reactions and 2 genes.

1. Myo-inositol-1-phosphate isomerase (MI1PI), EC 5.5.1.4
   1D-myo-inositol 1-phosphate(2-) <=> D-Glucose 6-phosphate  (cytosol)
   Genes: g.878.peg.1963
   MetaNetX MNXR69445

2. Myo-Inositol 1-Phosphatase (MI1PP), EC 3.1.3.25
   H2O + 1D-myo-inositol 1-phosphate(2-) => myo-inositol + phosphate  (cytosol)
   Genes: g.878.peg.565
   Rhea 27673; KEGG R01185; MetaNetX MNXR101570

3. Myo-Inositol 3-Phosphatase (MI3PP), EC 3.1.3.25
   H2O + 1D-myo-inositol 3-phosphate(2-) => myo-inositol + phosphate  (cytosol)
   Genes: g.878.peg.565
   Rhea 30742; KEGG R01187; MetaNetX MNXR101574

4. Myo-Inositol 4-Phosphatase (MI4PP), EC 3.1.3.25
   H2O + 1D-myo-inositol 4-phosphate(2-) => myo-inositol + phosphate  (cytosol)
   Genes: g.878.peg.565
   Rhea 30738; KEGG R01186; MetaNetX MNXR101579